Pathway: Oxidative phosphorylation - Brevibacillus gelatini
KEGG pathway bgel00190
Organism: Brevibacillus gelatini (Prokaryotes > Bacteria > Bacilli > Brevibacillus)
The steps and any description are KEGG's general ones. This genome's genes are matched to them by orthology.
Only part of this genome's gene assignments is listed here.
Class: Metabolism > Energy metabolism

Reactions
- Succinate + Quinone => Fumarate + Hydroquinone. Quinone + Succinate <=> Hydroquinone + Fumarate (R02164, EC 1.3.5.1). Catalysed by succinate dehydrogenase flavoprotein subunit: sdhA (AAFJ72_06800); succinate dehydrogenase iron-sulfur subunit: sdhB (AAFJ72_06805).
- Ubiquinone + NADH + H+ => Ubiquinol + NAD+. Ubiquinone + NADH + H+ + 4 H+ <=> Ubiquinol + NAD+ + 4 H+ (R11945, EC 7.1.1.2). Catalysed by NADH-quinone oxidoreductase subunit D: AAFJ72_19810; NADH-quinone oxidoreductase subunit H: nuoH (AAFJ72_19805); NADH-quinone oxidoreductase subunit I: nuoI (AAFJ72_19800); NADH-quinone oxidoreductase subunit K: nuoK (AAFJ72_19790); NADH-quinone oxidoreductase subunit L: nuoL (AAFJ72_19785); NADH-quinone oxidoreductase subunit N: nuoN (AAFJ72_19775).

Other genes on the map
- atpB (AAFJ72_19870): F-type H+-transporting ATPase subunit a [K02108]
- atpF (AAFJ72_19860): F-type H+-transporting ATPase subunit b [K02109]
- atpE (AAFJ72_19865): F-type H+-transporting ATPase subunit c [K02110]
- atpA (AAFJ72_19850): F-type H+/Na+-transporting ATPase subunit alpha [K02111; EC 7.1.2.2, 7.2.2.1]
- atpD (AAFJ72_19840): F-type H+/Na+-transporting ATPase subunit beta [K02112; EC 7.1.2.2, 7.2.2.1]
- atpG (AAFJ72_19845): F-type H+-transporting ATPase subunit gamma [K02115]
- cyoE (AAFJ72_18415): heme o synthase [K02257; EC 2.5.1.141]
- cyoD (AAFJ72_05155): cytochrome o ubiquinol oxidase subunit IV [K02300]

Modules complete in this genome
- F-type ATPase, prokaryotes and chloroplasts (M00157)
